# Glycerolipid metabolism - Echinops telfairi (small Madagascar hedgehog)
KEGG pathway etf00561
Organism: Echinops telfairi (small Madagascar hedgehog) (Eukaryotes > Animals > Mammals > other Eutheria)
Genes are placed on KEGG's reference pathway by orthology. The organism may not use every step.
Class: Metabolism > Lipid metabolism

## Triacylglycerol biosynthesis (module M00089, complete in this genome)
1) sn-Glycerol 3-phosphate => 1-Acyl-sn-glycerol 3-phosphate. sn-Glycerol 3-phosphate + Acyl-CoA <=> 1-Acyl-sn-glycerol 3-phosphate + CoA (R00851, EC 2.3.1.15). Catalysed by glycerol-3-phosphate O-acyltransferase 1/2: GPAM (101643689), GPAT2 (101646360); glycerol-3-phosphate O-acyltransferase 3/4: GPAT4 (101641121), GPAT3 (101642240).
2) 1-Acyl-sn-glycerol 3-phosphate => Phosphatidate. Phosphatidate + CoA <=> 1-Acyl-sn-glycerol 3-phosphate + Acyl-CoA (R02241, EC 2.3.1.51). Catalysed by lysophosphatidate acyltransferase: AGPAT2 (101653297), AGPAT1 (101664056); lysocardiolipin and lysophospholipid acyltransferase: LCLAT1 (101640517); lysophospholipid acyltransferase 1/2: MBOAT2 (101639890), MBOAT1 (101645443); lysophosphatidic acid acyltransferase / lysophosphatidylinositol acyltransferase: AGPAT4 (101639627), AGPAT3 (101646409); lysophosphatidiate acyltransferase: AGPAT5 (101661327).
3) Phosphatidate => 1,2-Diacyl-sn-glycerol. Phosphatidate + H2O <=> 1,2-Diacyl-sn-glycerol + Orthophosphate (R02239, EC 3.1.3.4). Catalysed by phospholipid phosphatase: PLPP1 (101648040), PLPP3 (101648435), PLPP2 (101659589); phosphatidate phosphatase LPIN: LPIN2 (101638265), LPIN1 (101647462), LPIN3 (101651621); diacylglycerol diphosphate phosphatase / phosphatidate phosphatase: PLPP5 (101646926), PLPP4 (101658870).
4) 1,2-Diacyl-sn-glycerol => Triacylglycerol. Triacylglycerol + CoA <=> 1,2-Diacyl-sn-glycerol + Acyl-CoA (R02251, EC 2.3.1.20). Catalysed by diacylglycerol O-acyltransferase 1: DGAT1 (101652239); diacylglycerol O-acyltransferase 2: 101643400, DGAT2 (101650984); 2-acylglycerol O-acyltransferase 3: MOGAT3 (101639741).

## Acylglycerol degradation (module M00098, complete in this genome)
1) Triacylglycerol => 1,2-Diacyl-sn-glycerol. Triacylglycerol + H2O <=> 1,2-Diacyl-sn-glycerol + Fatty acid (R02250, EC 3.1.1.3). Catalysed by bile salt-stimulated lipase: CEL (101653909); patatin-like phospholipase domain-containing protein 3: PNPLA3 (101639613); pancreatic triacylglycerol lipase: 101639715; pancreatic lipase-related protein 1: PNLIPRP1 (101639391); pancreatic lipase-related protein 2: 101651864; pancreatic lipase-related protein 3: PNLIPRP3 (101652173); gastric triacylglycerol lipase: 101641920, 101642228; patatin-like phospholipase domain-containing protein 2: PNPLA2 (101649578); hepatic triacylglycerol lipase: LIPC (101643834); endothelial lipase: LIPG (101650846).
2) 1,2-Diacyl-sn-glycerol => 1-Acylglycerol. 1,2-Diacyl-sn-glycerol + H2O <=> 1-Acylglycerol + Fatty acid (R02687, EC 3.1.1.3). Catalysed by bile salt-stimulated lipase: CEL; patatin-like phospholipase domain-containing protein 3: PNPLA3; pancreatic triacylglycerol lipase: 101639715; pancreatic lipase-related protein 1: PNLIPRP1; pancreatic lipase-related protein 2: 101651864; pancreatic lipase-related protein 3: PNLIPRP3; gastric triacylglycerol lipase: 101641920, 101642228; patatin-like phospholipase domain-containing protein 2: PNPLA2; hepatic triacylglycerol lipase: LIPC; endothelial lipase: LIPG.
3) 1-Acylglycerol => Glycerol. 1-Acylglycerol + H2O <=> Glycerol + Fatty acid (R01351, EC 3.1.1.23). Catalysed by abhydrolase domain-containing protein 16A: ABHD16A (101657859).

## Further reactions
- Glycerol => sn-Glycerol 3-phosphate. ATP + Glycerol <=> ADP + sn-Glycerol 3-phosphate (R00847, EC 2.7.1.30). Catalysed by glycerol kinase: 101638462, GK (101639585), GK2 (101645082).
- 1-Acylglycerol => 1-Acyl-sn-glycerol 3-phosphate. ATP + 1-Acylglycerol <=> ADP + 1-Acyl-sn-glycerol 3-phosphate (R02757, EC 2.7.1.94). Catalysed by acylglycerol kinase: AGK (101656420).
- 1-Acylglycerol => 1,2-Diacyl-sn-glycerol. Acyl-CoA + 1-Acylglycerol <=> CoA + 1,2-Diacyl-sn-glycerol (R03755, EC 2.3.1.22). Catalysed by 2-acylglycerol O-acyltransferase 3: MOGAT3; 2-acylglycerol O-acyltransferase 2: MOGAT2 (101641854); 2-acylglycerol O-acyltransferase 1: MOGAT1 (101645503); DGAT1/2-independent enzyme synthesizing storage lipids: TMEM68 (101662500).
- 1,2-Diacyl-sn-glycerol => Phosphatidate. ATP + 1,2-Diacyl-sn-glycerol <=> ADP + Phosphatidate (R02240, EC 2.7.1.107). Catalysed by diacylglycerol kinase (ATP): DGKZ (101640288), DGKG (101643023), DGKQ (101649242), DGKI (101653249), DGKD (101656156), DGKH (101657626), DGKB (101658249), DGKK (101658286), DGKA (101664107), DGKE (101664338).
- Digalactosyl-diacylglycerol => 1,2-Diacyl-3-beta-D-galactosyl-sn-glycerol. Digalactosyl-diacylglycerol + H2O <=> 1,2-Diacyl-3-beta-D-galactosyl-sn-glycerol + D-Galactose (R04470, EC 3.2.1.22). Catalysed by alpha-galactosidase: GLA (101640086).
- Triacylglycerol => Fatty acid + 1,2-Diacyl-sn-glycerol. Glycerol + Fatty acid <=> Triacylglycerol (R01350, EC 3.1.1.34). Catalysed by lipoprotein lipase: LPL (101645959).
- 1-Acylglycerol => 1,2-Diacyl-sn-glycerol. 2,3-Dehydroacyl-CoA + 1-Acylglycerol <=> CoA + 1,2-Diacyl-sn-glycerol (R03756, EC 2.3.1.22). Catalysed by 2-acylglycerol O-acyltransferase 3: MOGAT3; 2-acylglycerol O-acyltransferase 2: MOGAT2; 2-acylglycerol O-acyltransferase 1: MOGAT1; DGAT1/2-independent enzyme synthesizing storage lipids: TMEM68.
- Glycerone => Glycerone phosphate. ATP + Glycerone <=> ADP + Glycerone phosphate (R01011, EC 2.7.1.29). Catalysed by triose/dihydroxyacetone kinase / FAD-AMP lyase (cyclizing): TKFC (101647996).
- Glycerol <=> D-Glyceraldehyde. Glycerol + NAD+ <=> D-Glyceraldehyde + NADH + H+ (R01036, EC 1.1.1.21). Catalysed by aldehyde reductase: 101641743, 101642055, 101642371, 101643883, 101654145.
- D-Glyceraldehyde <=> D-Glycerate. D-Glyceraldehyde + NAD+ + H2O <=> D-Glycerate + NADH + H+ (R01752, EC 1.2.1.3). Catalysed by aldehyde dehydrogenase (NAD+): ALDH16A1 (101655463), ALDH1B1 (101655579), ALDH2 (101657123), ALDH3A2 (101658251); aldehyde dehydrogenase family 9 member A1: ALDH9A1 (101660372); aldehyde dehydrogenase family 7 member A1: ALDH7A1 (101650276).
- D-Glycerate => 2-Phospho-D-glycerate. D-Glycerate + ATP <=> 2-Phospho-D-glycerate + ADP (R08572, EC 2.7.1.165). Catalysed by glycerate 2-kinase: GLYCTK (101648317).
- Glycerol <=> D-Glyceraldehyde. Glycerol + NADP+ <=> D-Glyceraldehyde + NADPH + H+ (R01041, EC 1.1.1.2, 1.1.1.21). Catalysed by alcohol dehydrogenase (NADP+): AKR1A1 (101659698); aldehyde reductase: 101641743, 101642055, 101642371, 101643883, 101654145.

## Modules complete in this genome
- Acylglycerol degradation (M00098)
- Triacylglycerol biosynthesis (M00089)
